Organism: Utricularia gibba
Source: MapMan bin assignment (PLAZA 5.0)

Genes assigned to this bin (5):
unitig_744.g24373 unitig_0.g867 unitig_61.g26015 unitig_62.g23435 unitig_62.g23436

MapMan bin: Multi-process regulation > phosphatidylinositol and inositol phosphate system > degradation > phosphoinositide 3-phosphatase (PTEN)
Identifier: 27.5.2.5
Parent bin: Multi-process regulation > phosphatidylinositol and inositol phosphate system > degradation
